Polypeptide chain elongation in Nannocystis exedens

Class: Protein biosynthesis. Proteins placed by automatic annotation (unreviewed entries).

Other members. Genes: efp (SAMN02745121_03647, A0A1I1Z5V4)
